Carbohydrate-active enzymes of one genome, by CAZy family (locus or protein name [GenBank protein]).
Glycoside Hydrolases (GH) in 25 proteins; GlycosylTransferases (GT) in 19 proteins; Carbohydrate Esterases (CE) in 3 proteins; Carbohydrate-Binding Modules (CBM) in 5 proteins

GH3
  PXD02_15905 [WEF24241.1]
GH13
  PXD02_09370 (TreZ) [WEF23046.1]
  PXD02_02875 [WEF24918.1]
  PXD02_16550 [WEF24355.1]
  PXD02_09375 (TreY) [WEF23047.1]
  PXD02_02360 [WEF24820.1]
GH23
  PXD02_05300 [WEF25939.1]
  PXD02_11185 [WEF25993.1]
  PXD02_14025 [WEF23888.1]
  PXD02_14790 [WEF24034.1]
GH25
  PXD02_12565 [WEF26003.1]
GH103
  PXD02_14460 [WEF23971.1]
GH108
  PXD02_10980 [WEF23338.1]
GH127
  PXD02_01940 [WEF24742.1]
GH186
  PXD02_12630 [WEF23641.1]
  PXD02_15735 [WEF24211.1]
GHnc
  PXD02_10310 [WEF23222.1]
  PXD02_01350 [WEF24646.1]
  PXD02_11750 [WEF23481.1]
  PXD02_09945 [WEF23153.1]
  PXD02_05765 [WEF25441.1]
  PXD02_08195 [WEF25874.1]
GT2
  PXD02_12625 (MdoH) [WEF23640.1]
  PXD02_12485 [WEF23616.1]
  PXD02_05305 [WEF25356.1]
GT4
  PXD02_16305 [WEF24308.1]
GT5
  PXD02_02890 (GlgA) [WEF24921.1]
GT8
  PXD02_11315 [WEF23400.1]
  PXD02_12580 [WEF26004.1]
GT19
  PXD02_09575 (LpxB) [WEF23085.1]
GT20
  PXD02_15425 [WEF24152.1]
GT26
  PXD02_07005 [WEF25657.1]
GT28
  PXD02_04540 [WEF25213.1]
GT30
  PXD02_12655 [WEF23646.1]
  PXD02_03350 [WEF25009.1]
GT35
  PXD02_02900 [WEF24923.1]
GT51
  PXD02_10775 [WEF23301.1]
  PXD02_15185 (MtgA) [WEF24105.1]
  PXD02_13710 [WEF23833.1]
GT119
  PXD02_15775 (RodA) [WEF24218.1]
  PXD02_04535 (FtsW) [WEF25212.1]
CE4
  PXD02_11625 (PuuE) [WEF23457.1]
CE9
  PXD02_13930 (NagA) [WEF23871.1]
CE11
  PXD02_04580 (LpxC) [WEF25221.1]
CBM48+GH13
  PXD02_02880 (GlgB) [WEF24919.1]
  PXD02_09385 (GlgX) [WEF23049.1]
  PXD02_02895 (GlgX) [WEF24922.1]
CBM50
  PXD02_14290 (LysM) [WEF23940.1]
CBM50+CBM50
  PXD02_07340 [WEF25716.1]

The entry described above is Paracoccus sp. S3-43.